Glycogen biosynthesis in Epicoccum nigrum

Class: Glycan biosynthesis. Proteins placed by automatic annotation (unreviewed entries).

Member: glycogen(starch) synthase (EC 2.4.1.11). Genes: B5807_08807 (A0A1Y2LU29)
  [(1->4)-alpha-D-glucosyl](n) + UDP-alpha-D-glucose = [(1->4)-alpha-D-glucosyl](n+1) + UDP + H(+) [RHEA:18549]
Other members. Genes: B5807_10959 (A0A1Y2LNR9), B5807_06555 (A0A1Y2LVA1)
